Pathway: Integrated stress response (ISR) signaling pathway - Paraburkholderia tropica
KEGG pathway ptro04156
Organism: Paraburkholderia tropica (Prokaryotes > Bacteria > Betaproteobacteria > Paraburkholderia)
Projected from a reference pathway through KEGG orthologs, so not all of it need apply to this organism.
Only part of this genome's gene assignments is listed here.
Class: Cellular Processes > Cell growth and death

## Genes
  dnaK (G5S35_02450): molecular chaperone DnaK [K04043]
  groL (G5S35_02970): chaperonin GroEL [K04077; EC 5.6.1.7]
  groL (G5S35_28000): chaperonin GroEL [K04077; EC 5.6.1.7]
  groL (G5S35_36935): chaperonin GroEL [K04077; EC 5.6.1.7]
  groL (G5S35_38790): chaperonin GroEL [K04077; EC 5.6.1.7]
  htpG (G5S35_04225): molecular chaperone HtpG [K04079]
  G5S35_12080: glutathione-specific gamma-glutamylcyclotransferase [K07232; EC 4.3.2.7]
  G5S35_05740: tRNA Met [K14230]
  G5S35_08455: tRNA Met [K14230]
  G5S35_11970: tRNA Met [K14230]
